Hexose metabolism in Bacillus yapensis

Class: Carbohydrate metabolism. Proteins placed by automatic annotation (unreviewed entries).

Member: aldose 1-epimerase (EC 5.1.3.3). Genes: EKG37_07125 (A0A3S0IJM5)
  alpha-D-glucose = beta-D-glucose [RHEA:10264]
